TCA cycle in Leeia oryzae DSM 17879
Subsystem of EMBL GEMs Leeia oryzae DSM 17879, a genome-scale metabolic model of Leeia oryzae DSM 17879. It holds 3 reactions and 4 genes.
The model file names no subsystems; reactions are grouped by the subsystem or pathway that their identifiers have in BiGG, VMH, KEGG or MetaCyc, so a group may be only a fragment of its pathway.

reaction | equation | compartment | EC | gene rule | PMID
Pyruvate carboxylase | ATP + Bicarbonate + Pyruvate → ADP + H+ + Oxaloacetate + Phosphate | cytosol | 6.4.1.1 | WP_018150797.1 or WP_018151029.1 | -
Pyruvate dehydrogenase (dihydrolipoamide dehydrogenase) reversible | NAD+ + Dihydrolipoamide → H+ + NADH + Lipoamide | cytosol | 1.8.1.4 | WP_018150275.1 | -
Oxoglutarate dehydrogenase (lipoamide) | 2-Oxoglutarate + H+ + Lipoamide ⇌ CO2 + S Succinyldihydrolipoamide | cytosol | 1.2.4.2 | WP_026182349.1 | -